EMBL GEMs Frateuria aurantia DSM 6220: Membrane Lipid Metabolism
Organism: Frateuria aurantia DSM 6220
51 reactions and 20 genes.
The model file names no subsystems; reactions are grouped by the subsystem or pathway that their identifiers have in BiGG, VMH, KEGG or MetaCyc, so a group may be only a fragment of its pathway.

1. Acyl-CoA dehydrogenase (butanoyl-CoA) (ACOAD1f), EC 1.3.99.3
   Butanoyl-CoA + FAD <-> Crotonoyl-CoA + FADH2  (cytosol)
   Genes: WP_014402267.1 or WP_014403992.1 or WP_014404261.1

2. Acyl-CoA dehydrogenase (hexanoyl-CoA) (ACOAD2f), EC 1.3.99.3
   FAD + Hexanoyl-CoA (n-C6:0CoA) <-> FADH2 + Trans-Hex-2-enoyl-CoA  (cytosol)
   Genes: WP_014402267.1 or WP_014403992.1 or WP_014404261.1

3. 3-hydroxyacyl-CoA dehydratase (3-hydroxyhexanoyl-CoA) (ECOAH2), EC 4.2.1.74
   (S)-3-Hydroxyhexanoyl-CoA <-> H2O + Trans-Hex-2-enoyl-CoA  (cytosol)

4. Acyl-CoA dehydrogenase (octanoyl-CoA) (ACOAD3f), EC 1.3.99.3
   FAD + Octanoyl-CoA (n-C8:0CoA) <-> FADH2 + Trans-Oct-2-enoyl-CoA  (cytosol)
   Genes: WP_014402267.1 or WP_014403992.1

5. 3-hydroxyacyl-CoA dehydratase (3-hydroxyoctanoyl-CoA) (ECOAH3), EC 4.2.1.74
   (S)-3-Hydroxyoctanoyl-CoA <-> H2O + Trans-Oct-2-enoyl-CoA  (cytosol)

6. Acyl-CoA dehydrogenase (dodecanoyl-CoA) (ACOAD5f), EC 1.3.99.3
   Dodecanoyl-CoA (n-C12:0CoA) + FAD -> Trans-Dodec-2-enoyl-CoA + FADH2  (cytosol)
   Genes: WP_014402267.1 or WP_014403992.1

7. 3-hydroxyacyl-CoA dehydratase (3-hydroxydodecanoyl-CoA) (ECOAH5), EC 4.2.1.74
   (S)-3-Hydroxydodecanoyl-CoA <-> Trans-Dodec-2-enoyl-CoA + H2O  (cytosol)

8. Acyl-CoA dehydrogenase (tetradecanoyl-CoA) (ACOAD6f), EC 1.3.99.3
   FAD + Tetradecanoyl-CoA (n-C14:0CoA) <-> FADH2 + Trans-Tetradec-2-enoyl-CoA  (cytosol)
   Genes: WP_014402267.1 or WP_014403992.1

9. 3-cis-2-trans-enoyl-CoA isomerase (CTECOAI6), EC 5.3.3.8
   Tetradecenoyl-CoA (n-C14:1CoA) <-> Trans-Tetradec-2-enoyl-CoA  (cytosol)
   Genes: WP_052317994.1

10. Acyl-CoA dehydrogenase (octadecanoyl-CoA) (ACOAD8f)
   FAD + Stearoyl-CoA (n-C18:0CoA) <-> FADH2 + Trans-Octadec-2-enoyl-CoA  (cytosol)
   Genes: WP_014402267.1 or WP_014403992.1

11. 3-cis-2-trans-enoyl-CoA isomerase (CTECOAI8), EC 5.3.3.8
   Octadecenoyl-CoA (n-C18:1CoA) <-> Trans-Octadec-2-enoyl-CoA  (cytosol)
   Genes: WP_052317994.1

12. 3-hydroxyacyl-CoA dehydratase (3-hydroxyoctadecanoyl-CoA) (ECOAH8), EC 4.2.1.134
   (S)-3-Hydroxyoctadecanoyl-CoA <-> H2O + Trans-Octadec-2-enoyl-CoA  (cytosol)

13. 3-cis-2-trans-enoyl-CoA isomerase (CTECOAI7), EC 5.3.3.8
   Hexadecenoyl-CoA (n-C16:1CoA) <-> Trans-Hexadec-2-enoyl-CoA  (cytosol)
   Genes: WP_052317994.1

14. Acyl-CoA dehydrogenase (hexadecanoyl-CoA) (ACOAD7f), EC 1.3.99.3
   FAD + Palmitoyl-CoA (n-C16:0CoA) <-> FADH2 + Trans-Hexadec-2-enoyl-CoA  (cytosol)
   Genes: WP_014402267.1 or WP_014403992.1

15. 3-hydroxyacyl-CoA dehydratase (3-hydroxyhexadecanoyl-CoA) (ECOAH7), EC 4.2.1.74
   (S)-3-Hydroxyhexadecanoyl-CoA <-> H2O + Trans-Hexadec-2-enoyl-CoA  (cytosol)

16. 3-hydroxyacyl-CoA dehydrogenase (3-oxooctadecanoyl-CoA) (HACD8i), EC 1.1.1.35
   (S)-3-Hydroxyoctadecanoyl-CoA + NAD+ -> 3-Oxooctadecanoyl-CoA + H+ + NADH  (cytosol)
   Genes: WP_052317994.1

17. Acetyl-CoA acyltransferase (hexadecanoyl-CoA), (r) (ACACT8r)
   3-Oxooctadecanoyl-CoA + CoA <-> Acetyl-CoA + Palmitoyl-CoA (n-C16:0CoA)  (cytosol)
   Genes: WP_014403605.1

18. Acetyl-CoA C-acetyltransferase (ACACT1r), EC 2.3.1.9
   2 Acetyl-CoA <-> Acetoacetyl-CoA + CoA  (cytosol)
   Genes: WP_014402311.1 or WP_014403408.1 or WP_014403605.1

19. 3-hydroxyacyl-CoA dehydrogenase (acetoacetyl-CoA) (HACD1), EC 1.1.1.35
   Acetoacetyl-CoA + H+ + NADH <-> (S)-3-Hydroxybutanoyl-CoA + NAD+  (cytosol)

20. 3-hydroxyacyl-CoA dehydrogenase (acetoacetyl-CoA) (HACD1i), EC 1.1.1.35
   (S)-3-Hydroxybutanoyl-CoA + NAD+ -> Acetoacetyl-CoA + H+ + NADH  (cytosol)
   Genes: WP_052317994.1

21. 3-ketoacyl-CoA thiolase (KAT1), EC 2.3.1.9
   Acetoacetyl-CoA + CoA -> 2 Acetyl-CoA  (cytosol)
   Genes: WP_014403605.1

22. Acetyl-CoA C-acyltransferase (butanoyl-CoA) (r) (ACACT2r), EC 2.3.1.9
   Acetyl-CoA + Butanoyl-CoA <-> 3-Oxohexanoyl-CoA + CoA  (cytosol)
   Genes: WP_014403408.1 or WP_014403605.1

23. 3-hydroxyacyl-CoA dehydrogenase (3-oxohexanoyl-CoA) (HACD2), EC 1.1.1.35
   3-Oxohexanoyl-CoA + H+ + NADH <-> (S)-3-Hydroxyhexanoyl-CoA + NAD+  (cytosol)
   Genes: WP_014403407.1

24. 3-hydroxyacyl-CoA dehydrogenase (3-oxohexanoyl-CoA) (HACD2i), EC 1.1.1.35
   (S)-3-Hydroxyhexanoyl-CoA + NAD+ -> 3-Oxohexanoyl-CoA + H+ + NADH  (cytosol)
   Genes: WP_052317994.1

25. Acetyl-CoA C-acyltransferase (hexanoyl-CoA) (r) (ACACT3r), EC 2.3.1.9
   Acetyl-CoA + Hexanoyl-CoA (n-C6:0CoA) <-> 3-Oxooctanoyl-CoA + CoA  (cytosol)
   Genes: WP_014403408.1 or WP_014403605.1

26. 3-hydroxyacyl-CoA dehydrogenase (3-oxooctanoyl-CoA) (HACD3), EC 1.1.1.35
   3-Oxooctanoyl-CoA + H+ + NADH <-> (S)-3-Hydroxyoctanoyl-CoA + NAD+  (cytosol)
   Genes: WP_014403407.1

27. 3-hydroxyacyl-CoA dehydrogenase (3-oxooctanoyl-CoA) (HACD3i), EC 1.1.1.35
   (S)-3-Hydroxyoctanoyl-CoA + NAD+ -> 3-Oxooctanoyl-CoA + H+ + NADH  (cytosol)
   Genes: WP_052317994.1

28. Acetyl-CoA C-acyltransferase (octanoyl-CoA) (r) (ACACT4r), EC 2.3.1.9
   Acetyl-CoA + Octanoyl-CoA (n-C8:0CoA) <-> 3-Oxodecanoyl-CoA + CoA  (cytosol)
   Genes: WP_014403408.1 or WP_014403605.1

29. 3-hydroxyacyl-CoA dehydrogenase (3-oxodecanoyl-CoA) (HACD4), EC 1.1.1.35
   3-Oxodecanoyl-CoA + H+ + NADH <-> (S)-3-Hydroxydecanoyl-CoA + NAD+  (cytosol)
   Genes: WP_014403407.1

30. 3-hydroxyacyl-CoA dehydratase (3-hydroxydecanoyl-CoA) (ECOAH4), EC 4.2.1.74
   (S)-3-Hydroxydecanoyl-CoA <-> Trans-Dec-2-enoyl-CoA + H2O  (cytosol)

31. Acyl-CoA dehydrogenase (decanoyl-CoA) (ACOAD4f), EC 1.3.99.3
   Decanoyl-CoA (n-C10:0CoA) + FAD <-> Trans-Dec-2-enoyl-CoA + FADH2  (cytosol)
   Genes: WP_014402267.1 or WP_014403992.1

32. 3-hydroxyacyl-CoA dehydrogenase (3-oxodecanoyl-CoA) (HACD4i), EC 1.1.1.35
   (S)-3-Hydroxydecanoyl-CoA + NAD+ -> 3-Oxodecanoyl-CoA + H+ + NADH  (cytosol)
   Genes: WP_052317994.1

33. Acetyl-CoA C-acyltransferase (dodecanoyl-CoA) (r) (ACACT6r), EC 2.3.1.9
   Acetyl-CoA + Dodecanoyl-CoA (n-C12:0CoA) <-> 3-Oxotetradecanoyl-CoA + CoA  (cytosol)
   Genes: WP_014403408.1 or WP_014403605.1

34. 3-hydroxyacyl-CoA dehydrogenase (3-oxotetradecanoyl-CoA) (HACD6), EC 1.1.1.35
   3-Oxotetradecanoyl-CoA + H+ + NADH <-> (S)-3-Hydroxytetradecanoyl-CoA + NAD+  (cytosol)
   Genes: WP_014403407.1

35. 3-hydroxyacyl-CoA dehydrogenase (3-oxotetradecanoyl-CoA) (HACD6i), EC 1.1.1.35
   (S)-3-Hydroxytetradecanoyl-CoA + NAD+ -> 3-Oxotetradecanoyl-CoA + H+ + NADH  (cytosol)
   Genes: WP_052317994.1

36. Acetyl-CoA C-acyltransferase (tetradecanoyl-CoA) (r) (ACACT7r), EC 2.3.1.9
   Acetyl-CoA + Tetradecanoyl-CoA (n-C14:0CoA) <-> 3-Oxohexadecanoyl-CoA + CoA  (cytosol)
   Genes: WP_014403408.1 or WP_014403605.1

37. 3-hydroxyacyl-CoA dehydrogenase (3-oxohexadecanoyl-CoA) (HACD7), EC 1.1.1.35
   3-Oxohexadecanoyl-CoA + H+ + NADH <-> (S)-3-Hydroxyhexadecanoyl-CoA + NAD+  (cytosol)
   Genes: WP_014403407.1

38. 3-hydroxyacyl-CoA dehydrogenase (3-oxohexadecanoyl-CoA) (HACD7i), EC 1.1.1.35
   (S)-3-Hydroxyhexadecanoyl-CoA + NAD+ -> 3-Oxohexadecanoyl-CoA + H+ + NADH  (cytosol)
   Genes: WP_052317994.1

39. Acetyl-CoA carboxylase (ACCOAC), EC 6.4.1.2
   Acetyl-CoA + ATP + Bicarbonate -> ADP + H+ + Malonyl-CoA + Phosphate  (cytosol)
   Genes: WP_014402186.1 and WP_014402394.1 and WP_014404270.1 and WP_014404271.1

40. Malonyl-CoA-ACP transacylase (MCOATA), EC 2.3.1.86
   Acyl carrier protein + Malonyl-CoA <-> CoA + Malonyl-[acyl-carrier protein]  (cytosol)
   Genes: WP_014402830.1 or (WP_014402830.1 and WP_014402832.1)

41. Fatty acid biosynthesis (n-C12:0) (C120SN)
   Acetoacetyl-ACP + 14 H+ + 4 Malonyl-[acyl-carrier protein] + 10 NADPH -> 4 Acyl carrier protein + 4 CO2 + Dodecanoyl-ACP (n-C12:0ACP) + 5 H2O + 10 NADP+  (cytosol)
   Genes: WP_014402192.1 and WP_014402831.1 and WP_014402833.1 and WP_014403864.1

42. Acetyl-CoA ACP transacylase (ACOATA), EC 2.3.1.86
   Acyl carrier protein + Acetyl-CoA <-> Acetyl-ACP + CoA  (cytosol)
   Genes: WP_014402829.1 or WP_041270664.1 or (WP_014402829.1 and WP_014402832.1)

43. Beta-ketoacyl-ACP synthase (KAS14), EC 2.3.1.86
   Acetyl-ACP + H+ + Malonyl-[acyl-carrier protein] -> Acyl carrier protein + Acetoacetyl-ACP + CO2  (cytosol)
   Genes: WP_014402833.1 or WP_041270664.1

44. Fatty acid biosynthesis (n-C14:0) (C140SN)
   Acetoacetyl-ACP + 17 H+ + 5 Malonyl-[acyl-carrier protein] + 12 NADPH -> 5 Acyl carrier protein + 5 CO2 + 6 H2O + Myristoyl-ACP (n-C14:0ACP) + 12 NADP+  (cytosol)
   Genes: WP_014402192.1 and WP_014402831.1 and WP_014402833.1 and WP_014403864.1

45. Fatty acid biosynthesis (n-C16:0) (C160SN)
   Acetoacetyl-ACP + 20 H+ + 6 Malonyl-[acyl-carrier protein] + 14 NADPH -> 6 Acyl carrier protein + 6 CO2 + 7 H2O + 14 NADP+ + Palmitoyl-ACP (n-C16:0ACP)  (cytosol)
   Genes: WP_014402192.1 and WP_014402831.1 and WP_014402833.1 and WP_014403864.1

46. 3-hydroxy-myristoyl-ACP synthesis (KAS16)
   Dodecanoyl-ACP (n-C12:0ACP) + 2 H+ + Malonyl-[acyl-carrier protein] + NADPH -> (R)-3-Hydroxytetradecanoyl-[acyl-carrier protein] + Acyl carrier protein + CO2 + NADP+  (cytosol)
   Genes: WP_014402831.1 and WP_014402833.1

47. Beta-ketoacyl-ACP synthase (2) (KAS15), EC 2.3.1.180
   Acetyl-CoA + H+ + Malonyl-[acyl-carrier protein] -> Acetoacetyl-ACP + CO2 + CoA  (cytosol)
   Genes: WP_014402829.1 or WP_041270664.1

48. Malonyl-ACP decarboxylase (MACPD), EC 4.1.1.87
   H+ + Malonyl-[acyl-carrier protein] -> Acetyl-ACP + CO2  (cytosol)
   Genes: WP_041270664.1

49. Acetyl-CoA C-acyltransferase (decanoyl-CoA) (r) (ACACT5r), EC 2.3.1.9
   3-Oxododecanoyl-CoA + CoA -> Acetyl-CoA + Decanoyl-CoA (n-C10:0CoA)  (cytosol)
   Genes: WP_014403408.1 or WP_014403605.1

50. 3-hydroxyacyl-CoA dehydrogenase (3-oxododecanoyl-CoA) (HACD5), EC 1.1.1.35
   3-Oxododecanoyl-CoA + H+ + NADH <-> (S)-3-Hydroxydodecanoyl-CoA + NAD+  (cytosol)
   Genes: WP_014403407.1

51. 3-hydroxyacyl-CoA dehydrogenase (3-oxododecanoyl-CoA) (HACD5i), EC 1.1.1.35
   (S)-3-Hydroxydodecanoyl-CoA + NAD+ -> 3-Oxododecanoyl-CoA + H+ + NADH  (cytosol)
   Genes: WP_052317994.1

Genes: WP_014402311.1, WP_014403408.1, WP_014403605.1, WP_014402186.1, WP_014402394.1, WP_014404270.1, WP_014404271.1, WP_014402267.1, WP_014403992.1, WP_014404261.1, WP_014402829.1, WP_041270664.1, WP_014402832.1, WP_014402192.1, WP_014402831.1, WP_014402833.1, WP_014403864.1, WP_052317994.1, WP_014403407.1, WP_014402830.1